A KEGG organism pathway
Organism: Arcobacter cloacae (Prokaryotes > Bacteria > Campylobacterota > Arcobacter)
Derived from the reference map by orthology, which does not show that the pathway is active here.

## Genes
mutS (ACLO_0573): DNA mismatch repair ATPase [K03555]
mutS2 (ACLO_1116): DNA mismatch binding protein, MutS2 family [K07456]
ACLO_2399: UvrD/REP family helicase [K03657; EC 5.6.2.4]
rep (ACLO_0687): ATP-dependent DNA helicase [K03657; EC 5.6.2.4]
xseA (ACLO_0548): exodeoxyribonuclease VII, large subunit [K03601; EC 3.1.11.6]
xseB (ACLO_1115): exodeoxyribonuclease VII, small subunit [K03602; EC 3.1.11.6]
ACLO_1259: DEDDh 3'-5' exonuclease domain family protein [K10857; EC 3.1.11.-]
recJ (ACLO_2563): single-stranded DNA-specific exonuclease [K07462; EC 3.1.-.-]
ssb (ACLO_0365): single-stranded DNA binding protein [K03111]
dnaE (ACLO_2569): DNA polymerase III, alpha subunit [K02337; EC 2.7.7.7]
dnaN (ACLO_0002): DNA polymerase III, beta subunit [K02338; EC 2.7.7.7]
dnaX (ACLO_0404): DNA polymerase III, gamma and tau subunits [K02343; EC 2.7.7.7]
holA (ACLO_0363): DNA polymerase III, delta subunit [K02340; EC 2.7.7.7]
holB (ACLO_1359): DNA polymerase III, delta prime subunit [K02341; EC 2.7.7.7]
dnaQ1 (ACLO_0627): DNA polymerase III, epsilon subunit [K02342; EC 2.7.7.7]
dnaQ2 (ACLO_0633): DNA polymerase III, epsilon subunit [K02342; EC 2.7.7.7]
dnaQ3 (ACLO_0952): DNA polymerase III, epsilon subunit [K02342; EC 2.7.7.7]
ACLO_1509: DEDDh 3'-5' exonuclease domain family protein [K02342; EC 2.7.7.7]
ligA (ACLO_1180): DNA ligase, NAD-dependent [K01972; EC 6.5.1.2]
ACLO_0526: type IIS restriction/modification system, DNA methyltransferase [K06223; EC 2.1.1.72]

The pathway described above: Mismatch repair - Arcobacter cloacae
KEGG pathway aclo03430
Class: Genetic Information Processing > Replication and repair

DNA mismatch repair (MMR) is a highly conserved biological pathway that plays a key role in maintaining genomic stability. MMR corrects DNA mismatches generated during DNA replication, thereby preventing mutations from becoming permanent in dividing cells. MMR also suppresses homologous recombination and was recently shown to play a role in DNA damage signaling. Defects in MMR are associated with genome-wide instability, predisposition to certain types of cancer including HNPCC, resistance to certain chemotherapeutic agents, and abnormalities in meiosis and sterility in mammalian systems. The Escherichia coli MMR pathway has been extensively studied and is well characterized. In E. coli, the mismatch-activated MutS-MutL-ATP complex licenses MutH to incise the nearest unmethylated GATC sequence. UvrD and an exonuclease generate a gap. This gap is filled by pol III and DNA ligase. The GATC sites are then methylated by Dam. Several human MMR proteins have been identified based on their homology to E. coli MMR proteins. These include human homologs of MutS and MutL. Although E. coli MutS and MutL proteins are homodimers, human MutS and MutL homologs are heterodimers. The role of hemimethylated dGATC sites as a signal for strand discrimination is not conserved from E. coli to human. Human MMR is presumed to be nick-directed in vivo, and is thought to discriminate daughter and template strands using a strand-specific nick.
